Dimethylallyl diphosphate biosynthesis in Altererythrobacter epoxidivorans

Class: Isoprenoid biosynthesis. Proteins placed by automatic annotation (unreviewed entries).

Sub-pathway: dimethylallyl diphosphate from (2E)-4-hydroxy-3-methylbutenyl diphosphate
Step 1 of 1: 4-hydroxy-3-methylbut-2-enyl diphosphate reductase (EC 1.17.7.4). Genes: ispH (AMC99_01917, A0A0M4MHV0)
  dimethylallyl diphosphate + 2 oxidized [2Fe-2S]-[ferredoxin] + H2O = (2E)-4-hydroxy-3-methylbut-2-enyl diphosphate + 2 reduced [2Fe-2S]-[ferredoxin] + 2 H(+) [RHEA:24825]
  isopentenyl diphosphate + 2 oxidized [2Fe-2S]-[ferredoxin] + H2O = (2E)-4-hydroxy-3-methylbut-2-enyl diphosphate + 2 reduced [2Fe-2S]-[ferredoxin] + 2 H(+) [RHEA:24488]
